# Bacterial chemotaxis - Natronobacterium gregoryi
KEGG pathway nge02030
Organism: Natronobacterium gregoryi (Prokaryotes > Archaea > Methanobacteriota > Natronobacterium)
Genes are placed on KEGG's reference pathway by orthology. The organism may not use every step.
Class: Cellular Processes > Cell motility

## Interactions and regulation (reference wiring, genes placed by orthology)
* Natgr_0515 [cheA]/Natgr_1954 [cheA] activates Natgr_0517 [cheY]/Natgr_1953 [cheY] and Natgr_0516 [cheB]/Natgr_1955 [cheB] by phosphorylation.
* Natgr_0516 [cheB]/Natgr_1955 [cheB] activates and inhibits Natgr_0256 [mcp] group (Natgr_0256 [mcp], Natgr_0338 [mcp], Natgr_0873 [mcp], Natgr_1099 [mcp], Natgr_1205 [mcp], Natgr_1208 [mcp], Natgr_1654 [mcp], Natgr_1801 [mcp], Natgr_1804 [mcp], Natgr_1906 [mcp], Natgr_1990 [mcp], Natgr_2126 [mcp], Natgr_2826 [mcp], Natgr_3116 [mcp], Natgr_3162 [mcp], Natgr_3559 [mcp], Natgr_3799 [mcp]) by demethylation.
* Natgr_0256 [mcp] group activates the complex of Natgr_0518 [cheW]/Natgr_1959 [cheW] + Natgr_0515 [cheA]/Natgr_1954 [cheA].
* Natgr_0517 [cheY]/Natgr_1953 [cheY] dissociates from Natgr_0513 [cheC] group (Natgr_0513 [cheC], Natgr_0514 [cheC], Natgr_1473 [cheC], Natgr_1952 [cheC]).
* Natgr_0513 [cheC] group binds Natgr_0512 [cheD]/Natgr_1472 [cheD].
* Natgr_0512 [cheD]/Natgr_1472 [cheD] activates Natgr_0256 [mcp] group.
* Natgr_0511 [cheR] activates and inhibits Natgr_0256 [mcp] group by methylation.

## Genes
* Natgr_0256: PAS domain S-box [K03406]
* Natgr_0338: methyl-accepting chemotaxis protein [K03406]
* Natgr_0873: methyl-accepting chemotaxis protein [K03406]
* Natgr_1099: methyl-accepting chemotaxis protein [K03406]
* Natgr_1205: methyl-accepting chemotaxis protein [K03406]
* Natgr_1208: methyl-accepting chemotaxis protein [K03406]
* Natgr_1654: methyl-accepting chemotaxis protein [K03406]
* Natgr_1801: methyl-accepting chemotaxis protein [K03406]
* Natgr_1804: methyl-accepting chemotaxis protein [K03406]
* Natgr_1906: methyl-accepting chemotaxis protein [K03406]
* Natgr_1990: methyl-accepting chemotaxis protein [K03406]
* Natgr_2126: methyl-accepting chemotaxis protein [K03406]
* Natgr_2826: methyl-accepting chemotaxis protein [K03406]
* Natgr_3116: methyl-accepting chemotaxis protein [K03406]
* Natgr_3162: methyl-accepting chemotaxis protein [K03406]
* Natgr_3559: methyl-accepting chemotaxis protein [K03406]
* Natgr_3799: PAS domain S-box [K03406]
* Natgr_0515: chemotaxis protein histidine kinase-like protein [K03407; EC 2.7.13.3]
* Natgr_1954: chemotaxis protein histidine kinase-like protein [K03407; EC 2.7.13.3]
* Natgr_0518: chemotaxis signal transduction protein [K03408]
* Natgr_1959: chemotaxis signal transduction protein [K03408]
* Natgr_0517: response regulator containing CheY-like receiver domain and AraC-type DNA-binding domain [K03413]
* Natgr_1953: response regulator containing a CheY-like receiver domain and an HTH DNA-binding domain [K03413]
* Natgr_0513: chemotaxis protein CheC, inhibitor of MCP methylation [K03410]
* Natgr_0514: chemotaxis protein CheC, inhibitor of MCP methylation [K03410]
* Natgr_1473: chemotaxis protein CheC, inhibitor of MCP methylation [K03410]
* Natgr_1952: chemotaxis protein CheC, inhibitor of MCP methylation [K03410]
* Natgr_0516: chemotaxis response regulator containing a CheY-like receiver domain and a methylesterase domain [K03412; EC 3.1.1.61, 3.5.1.44]
* Natgr_1955: chemotaxis response regulator containing a CheY-like receiver domain and a methylesterase domain [K03412; EC 3.1.1.61, 3.5.1.44]
* Natgr_0512: chemotaxis protein [K03411; EC 3.5.1.44]
* Natgr_1472: chemotaxis protein [K03411; EC 3.5.1.44]
* Natgr_0511: methylase of chemotaxis methyl-accepting protein [K00575; EC 2.1.1.80]
